ABC transporters - Syntrophobacter fumaroxidans
KEGG pathway sfu02010
Organism: Syntrophobacter fumaroxidans (Prokaryotes > Bacteria > Thermodesulfobacteriota > Syntrophobacter)
Derived from the reference map by orthology, which does not show that the pathway is active here.
Class: Environmental Information Processing > Membrane transport

## Interactions and regulation (reference wiring, genes placed by orthology)
Key: -> activation, -| inhibition, => induced expression, =| repressed expression, --- binding, -+- dissociation, ..> indirect effect, -/- lost interaction, ... state change.
Orthophosphate is linked to the complex of Sfum_0283 [pstB] group (Sfum_0283 [pstB], Sfum_0701 [pstB], Sfum_0702 [pstB], Sfum_2890 [pstB]) + Sfum_2886 [pstS] (relation type not given)
Tungstate is linked to the complex of Sfum_0029 [tupC] + Sfum_0028 [tupB] + Sfum_0027 [tupA] (relation type not given)
Lipopolysaccharide is linked to the complex of Sfum_3354 [wzt] + Sfum_3355 [wzm] (relation type not given)
Alkanesulfonate is linked to the complex of Sfum_2215 [ssuB]/Sfum_2217 [ssuB] + Sfum_2219 [ssuA] (relation type not given)
L-Glutamate/L-Aspartate is linked to the complex of Sfum_3166 [gltL] + Sfum_3164 [gltJ] + Sfum_3165 [gltK] + Sfum_3163 [gltI] (relation type not given)
Lipo-oligosaccharide is linked to the complex of Sfum_0667 [nodI] + Sfum_0666 [nodJ] (relation type not given)
Fe3+ is linked to the complex of Sfum_2898 [afuC]/Sfum_3496 [afuC] + Sfum_2897 [afuB]/Sfum_3497 [afuB] (relation type not given)
Molybdate is linked to the complex of Sfum_3696 [modC] + Sfum_3698 [modB] + Sfum_3697 [modA] (relation type not given)
L-Amino acid is linked to Sfum_2051 [aapJ] (relation type not given)
Lipoprotein is linked to the complex of Sfum_3744 [lolD] + Sfum_3743 [lolC_E_F] (relation type not given)
Lipopolysaccharide is linked to the complex of Sfum_2070 [lptB] + Sfum_0188 [lptG] + Sfum_0189 [lptF] (relation type not given)
L-Valine/L-Leucine/L-Isoleucine is linked to the complex of Sfum_0856 [livF]/Sfum_3101 [livF] + Sfum_0312 [livM] + Sfum_0834 [livK] group (Sfum_0834 [livK], Sfum_1620 [livK], Sfum_1681 [livK], Sfum_2285 [livK], Sfum_2305 [livK], Sfum_4069 [livK]) (relation type not given)
Phospholipid is linked to Sfum_2415 [mlaF] (relation type not given)
Adenosine/Inosine/Uridine is linked to the complex of Sfum_2515 [bmpA] + Sfum_2518 [nupC] + Sfum_2516 [nupA] + Sfum_2517 [nupB] (relation type not given)
Zinc cation is linked to the complex of Sfum_2734 [znuC] + Sfum_2735 [znuB] + Sfum_0024 [znuA] (relation type not given)
AI-2/D-Ribose/D-Xylose is linked to Sfum_3162 [rbsC] (relation type not given)
Cobalt ion is linked to the complex of Sfum_1102 [cbiQ] + Sfum_2752 [cbiM] + Sfum_1103 [cbiO] (relation type not given)
Nickel is linked to the complex of Sfum_1102 [cbiQ] + Sfum_2752 [cbiM] + Sfum_1103 [cbiO] (relation type not given)
Biotin is linked to the complex of Sfum_1751 [bioN] + Sfum_1750 [bioM] + Sfum_1749 [bioY] (relation type not given)
Biotin is linked to Sfum_1749 [bioY] (relation type not given)

## Genes
Sfum_0856: ABC transporter related [K01996]
Sfum_3101: ABC transporter related [K01996]
Sfum_0312: inner-membrane translocator [K01998]
Sfum_0834: Extracellular ligand-binding receptor [K01999]
Sfum_1620: Extracellular ligand-binding receptor [K01999]
Sfum_1681: Extracellular ligand-binding receptor [K01999]
Sfum_2285: Extracellular ligand-binding receptor [K01999]
Sfum_2305: Extracellular ligand-binding receptor [K01999]
Sfum_4069: Extracellular ligand-binding receptor [K01999]
Sfum_1103: cobalt/nickel transport system ATP-binding protein [K02006]
Sfum_2752: cobalt/nickel transport system permease protein [K02007]
Sfum_1102: cobalt/nickel transport system permease protein [K02008]
Sfum_2898: ABC transporter related [K02010; EC 7.2.2.7]
Sfum_3496: ABC transporter related [K02010; EC 7.2.2.7]
Sfum_2897: binding-protein-dependent transport systems inner membrane component [K02011]
Sfum_3497: binding-protein-dependent transport systems inner membrane component [K02011]
Sfum_3696: ABC transporter related [K02017; EC 7.3.2.5]
Sfum_3698: molybdate transport system permease protein [K02018]
Sfum_3697: molybdenum ABC transporter, periplasmic molybdate-binding protein [K02020]
Sfum_0283: ABC transporter related [K02036; EC 7.3.2.1]
Sfum_0701: phosphate ABC transporter, ATPase subunit [K02036; EC 7.3.2.1]
Sfum_0702: ABC transporter related [K02036; EC 7.3.2.1]
Sfum_2890: phosphate ABC transporter, ATPase subunit [K02036; EC 7.3.2.1]
Sfum_2886: phosphate binding protein [K02040]
Sfum_2415: ABC transporter related [K02065]
Sfum_1749: biotin transport system substrate-specific component [K03523]
Sfum_2810: macrolide transport system ATP-binding/permease protein [K05685; EC 7.6.2.-]
Sfum_0027: extracellular solute-binding protein, family 1 [K05772]
Sfum_0028: tungstate transport system permease protein [K05773]
Sfum_0029: ABC transporter related [K06857; EC 7.3.2.6]
Sfum_2070: ABC transporter related [K06861; EC 7.5.2.5]
Sfum_0189: lipopolysaccharide export system permease protein [K07091]
Sfum_2515: basic membrane protein A and related proteins [K07335]
Sfum_3355: homopolymeric O-antigen transport system permease protein [K09690]
Sfum_3354: ABC transporter related [K09691; EC 7.5.2.14]
Sfum_0666: lipooligosaccharide transport system permease protein [K09694]
Sfum_0667: lipooligosaccharide transport system ATP-binding protein [K09695]
Sfum_3743: lipoprotein-releasing system permease protein [K09808]
Sfum_3744: lipoprotein-releasing system ATP-binding protein [K09810; EC 7.6.2.-]
Sfum_3065: cell division transport system permease protein [K09811]
Sfum_3066: cell division transport system ATP-binding protein [K09812]
Sfum_0024: zinc transport system substrate-binding protein [K09815]
Sfum_2735: zinc transport system permease protein [K09816]
Sfum_2734: ABC transporter related [K09817; EC 7.2.2.20]
Sfum_2051: general L-amino acid transport system substrate-binding protein [K09969]
Sfum_3163: glutamate/aspartate transport system substrate-binding protein [K10001]
Sfum_3165: glutamate/aspartate transport system permease protein [K10002]
Sfum_3164: glutamate/aspartate transport system permease protein [K10003]
Sfum_3166: ABC transporter related [K10004; EC 7.4.2.1]
Sfum_3162: ribose transport system permease protein [K10440]
Sfum_2616: lipid A ABC exporter, fused ATPase and inner membrane subunits MsbA [K11085; EC 7.5.2.6]
Sfum_0188: lipopolysaccharide export system permease protein [K11720]
Sfum_2219: sulfonate transport system substrate-binding protein [K15553]
Sfum_2215: ABC transporter related [K15555; EC 7.6.2.14]
Sfum_2217: ABC transporter related [K15555; EC 7.6.2.14]
Sfum_1751: biotin transport system permease protein [K16783]
Sfum_1750: biotin transport system ATP-binding protein [K16784; EC 7.6.2.-]
Sfum_1391: ATP-binding cassette, subfamily B, multidrug efflux pump [K18889]
Sfum_1390: ATP-binding cassette, subfamily B, multidrug efflux pump [K18890]
Sfum_2517: general nucleoside transport system permease protein [K23535]
Sfum_2518: general nucleoside transport system permease protein [K23536]
Sfum_2516: general nucleoside transport system ATP-binding protein [K23537]
